L-isoleucine biosynthesis in Zunongwangia atlantica 22II14-10F7

Class: Amino-acid biosynthesis. Proteins placed by automatic annotation (unreviewed entries).

Sub-pathway: 2-oxobutanoate from L-threonine
Step 1 of 1: threonine ammonia-lyase (EC 4.3.1.19). Genes: ilvA (IIF7_02966, A0A1Y1T8R5)
  L-threonine = 2-oxobutanoate + NH4(+) [RHEA:22108]

Sub-pathway: L-isoleucine from 2-oxobutanoate
Step 1 of 4: acetolactate synthase (EC 2.2.1.6). Genes: IIF7_02976 (A0A1Y1T7A8), IIF7_02981 (A0A1Y1T7B3)
  2 pyruvate + H(+) = (2S)-2-acetolactate + CO2 [RHEA:25249]
Step 2 of 4: ketol-acid reductoisomerase (NADP(+)) (EC 1.1.1.86); ketol-acid reductoisomerase [NAD(P)(+)] (EC 1.1.1.383). Genes: ilvC (IIF7_02971, A0A1Y1T7B9)
  (2R)-2,3-dihydroxy-3-methylbutanoate + NADP(+) = (2S)-2-acetolactate + NADPH + H(+) [RHEA:22068]
  (2R,3R)-2,3-dihydroxy-3-methylpentanoate + NADP(+) = (S)-2-ethyl-2-hydroxy-3-oxobutanoate + NADPH + H(+) [RHEA:13493]
Step 3 of 4: dihydroxy-acid dehydratase (EC 4.2.1.9). Genes: ilvD (IIF7_02986, A0A1Y1T7C0)
  (2R,3R)-2,3-dihydroxy-3-methylpentanoate = (S)-3-methyl-2-oxopentanoate + H2O [RHEA:27694]
  (2R)-2,3-dihydroxy-3-methylbutanoate = 3-methyl-2-oxobutanoate + H2O [RHEA:24809]
Step 4 of 4: branched-chain-amino-acid transaminase (EC 2.6.1.42). Genes: IIF7_15625 (A0A1Y1T082)
  L-valine + 2-oxoglutarate = 3-methyl-2-oxobutanoate + L-glutamate [RHEA:24813]
  L-leucine + 2-oxoglutarate = 4-methyl-2-oxopentanoate + L-glutamate [RHEA:18321]
  L-isoleucine + 2-oxoglutarate = (S)-3-methyl-2-oxopentanoate + L-glutamate [RHEA:24801]
